Sulfate assimilation in Etheostoma spectabile

Class: Sulfur metabolism. Proteins placed by automatic annotation (unreviewed entries).

Other members. Genes: FQN60_014920 (A0A5J5CP37), FQN60_011856 (A0A5J5DMS6)
